Pathway: Peptidoglycan biosynthesis - Proteus vulgaris
KEGG pathway pvg00550
Organism: Proteus vulgaris (Prokaryotes > Bacteria > Enterobacteria > Proteus)
The steps and any description are KEGG's general ones. This genome's genes are matched to them by orthology.
Class: Metabolism > Glycan biosynthesis and metabolism

[Reactions]
- UDP-N-acetyl-alpha-D-glucosamine => UDP-N-acetyl-3-(1-carboxyvinyl)-D-glucosamine. Phosphoenolpyruvate + UDP-N-acetyl-alpha-D-glucosamine <=> UDP-N-acetyl-3-(1-carboxyvinyl)-D-glucosamine + Orthophosphate (R00660, EC 2.5.1.7). Catalysed by UDP-N-acetylglucosamine 1-carboxyvinyltransferase: murA (CRN77_01440).
- UDP-N-acetyl-3-(1-carboxyvinyl)-D-glucosamine => UDP-N-acetylmuramate. UDP-N-acetylmuramate + NAD+ <=> UDP-N-acetyl-3-(1-carboxyvinyl)-D-glucosamine + NADH + H+ (R03191, EC 1.3.1.98). Catalysed by UDP-N-acetylmuramate dehydrogenase: murB (CRN77_03445).
- UDP-N-acetylmuramate => UDP-N-acetylmuramoyl-L-alanine. ATP + UDP-N-acetylmuramate + L-Alanine <=> ADP + Orthophosphate + UDP-N-acetylmuramoyl-L-alanine (R03193, EC 6.3.2.8). Catalysed by UDP-N-acetylmuramate--alanine ligase: CRN77_08750.
- UDP-N-acetylmuramoyl-L-alanine => UDP-N-acetylmuramoyl-L-alanyl-D-glutamate. ATP + UDP-N-acetylmuramoyl-L-alanine + D-Glutamate <=> ADP + Orthophosphate + UDP-N-acetylmuramoyl-L-alanyl-D-glutamate (R02783, EC 6.3.2.9). Catalysed by UDP-N-acetylmuramoylalanine--D-glutamate ligase: CRN77_08735.
- UDP-N-acetylmuramoyl-L-alanyl-gamma-D-glutamyl-L-lysine + D-Alanyl-D-alanine => UDPMurNAc(oyl-L-Ala-D-gamma-Glu-L-Lys-D-Ala-D-Ala). ATP + UDP-N-acetylmuramoyl-L-alanyl-gamma-D-glutamyl-L-lysine + D-Alanyl-D-alanine <=> ADP + Orthophosphate + UDPMurNAc(oyl-L-Ala-D-gamma-Glu-L-Lys-D-Ala-D-Ala) (R04573, EC 6.3.2.10). Catalysed by UDP-N-acetylmuramoyl-tripeptide--D-alanyl-D-alanine ligase: CRN77_08725.
- UDPMurNAc(oyl-L-Ala-D-gamma-Glu-L-Lys-D-Ala-D-Ala) + di-trans,poly-cis-Undecaprenyl phosphate => MurAc(oyl-L-Ala-D-gamma-Glu-L-Lys-D-Ala-D-Ala)-diphospho-undecaprenol. UDPMurNAc(oyl-L-Ala-D-gamma-Glu-L-Lys-D-Ala-D-Ala) + di-trans,poly-cis-Undecaprenyl phosphate <=> UMP + MurAc(oyl-L-Ala-D-gamma-Glu-L-Lys-D-Ala-D-Ala)-diphospho-undecaprenol (R05629, EC 2.7.8.13). Catalysed by phospho-N-acetylmuramoyl-pentapeptide-transferase: CRN77_08730.
- MurAc(oyl-L-Ala-D-gamma-Glu-L-Lys-D-Ala-D-Ala)-diphospho-undecaprenol => Undecaprenyl-diphospho-N-acetylmuramoyl-(N-acetylglucosamine)-L-alanyl-gamma-D-glutamyl-L-lysyl-D-alanyl-D-alanine. MurAc(oyl-L-Ala-D-gamma-Glu-L-Lys-D-Ala-D-Ala)-diphospho-undecaprenol + UDP-N-acetyl-alpha-D-glucosamine <=> Undecaprenyl-diphospho-N-acetylmuramoyl-(N-acetylglucosamine)-L-alanyl-gamma-D-glutamyl-L-lysyl-D-alanyl-D-alanine + UDP (R05662, EC 2.4.1.227). Catalysed by UDP-N-acetylglucosamine--N-acetylmuramyl-(pentapeptide) pyrophosphoryl-undecaprenol N-acetylglucosamine transferase: murG (CRN77_08745).
- UDP-N-acetylmuramoyl-L-alanyl-D-glutamate => UDP-N-acetylmuramoyl-L-alanyl-gamma-D-glutamyl-meso-2,6-diaminopimelate. ATP + UDP-N-acetylmuramoyl-L-alanyl-D-glutamate + meso-2,6-Diaminoheptanedioate <=> ADP + Orthophosphate + UDP-N-acetylmuramoyl-L-alanyl-gamma-D-glutamyl-meso-2,6-diaminopimelate (R02788, EC 6.3.2.13). Catalysed by UDP-N-acetylmuramoyl-L-alanyl-D-glutamate--2,6-diaminopimelate ligase: CRN77_08720.
- UDP-N-acetylmuramoyl-L-alanyl-gamma-D-glutamyl-meso-2,6-diaminopimelate + D-Alanyl-D-alanine => UDP-N-acetylmuramoyl-L-alanyl-D-glutamyl-6-carboxy-L-lysyl-D-alanyl-D-alanine. ATP + UDP-N-acetylmuramoyl-L-alanyl-gamma-D-glutamyl-meso-2,6-diaminopimelate + D-Alanyl-D-alanine <=> ADP + Orthophosphate + UDP-N-acetylmuramoyl-L-alanyl-D-glutamyl-6-carboxy-L-lysyl-D-alanyl-D-alanine (R04617, EC 6.3.2.10). Catalysed by UDP-N-acetylmuramoyl-tripeptide--D-alanyl-D-alanine ligase: CRN77_08725.
- UDP-N-acetylmuramoyl-L-alanyl-D-glutamyl-6-carboxy-L-lysyl-D-alanyl-D-alanine + di-trans,poly-cis-Undecaprenyl phosphate => Undecaprenyl-diphospho-N-acetylmuramoyl-L-alanyl-D-glutamyl-meso-2,6-diaminopimeloyl-D-alanyl-D-alanine. UDP-N-acetylmuramoyl-L-alanyl-D-glutamyl-6-carboxy-L-lysyl-D-alanyl-D-alanine + di-trans,poly-cis-Undecaprenyl phosphate <=> UMP + Undecaprenyl-diphospho-N-acetylmuramoyl-L-alanyl-D-glutamyl-meso-2,6-diaminopimeloyl-D-alanyl-D-alanine (R05630, EC 2.7.8.13). Catalysed by phospho-N-acetylmuramoyl-pentapeptide-transferase: CRN77_08730.
- Undecaprenyl-diphospho-N-acetylmuramoyl-L-alanyl-D-glutamyl-meso-2,6-diaminopimeloyl-D-alanyl-D-alanine => Undecaprenyl-diphospho-N-acetylmuramoyl-(N-acetylglucosamine)-L-alanyl-D-glutamyl-meso-2,6-diaminopimeloyl-D-alanyl-D-alanine. Undecaprenyl-diphospho-N-acetylmuramoyl-L-alanyl-D-glutamyl-meso-2,6-diaminopimeloyl-D-alanyl-D-alanine + UDP-N-acetyl-alpha-D-glucosamine <=> Undecaprenyl-diphospho-N-acetylmuramoyl-(N-acetylglucosamine)-L-alanyl-D-glutamyl-meso-2,6-diaminopimeloyl-D-alanyl-D-alanine + UDP (R05032, EC 2.4.1.227). Catalysed by UDP-N-acetylglucosamine--N-acetylmuramyl-(pentapeptide) pyrophosphoryl-undecaprenol N-acetylglucosamine transferase: murG.
- UDP-N-acetyl-3-(1-carboxyvinyl)-D-glucosamine => UDP-N-acetylmuramate. UDP-N-acetylmuramate + NADP+ <=> UDP-N-acetyl-3-(1-carboxyvinyl)-D-glucosamine + NADPH + H+ (R03192, EC 1.3.1.98). Catalysed by UDP-N-acetylmuramate dehydrogenase: murB.
- D-Alanine <=> D-Alanyl-D-alanine. ATP + 2 D-Alanine <=> ADP + Orthophosphate + D-Alanyl-D-alanine (R01150, EC 6.3.2.4). Catalysed by D-alanine-D-alanine ligase: CRN77_12850.
- trans,trans-Farnesyl diphosphate => di-trans,poly-cis-Undecaprenyl diphosphate. trans,trans-Farnesyl diphosphate + 8 Isopentenyl diphosphate <=> di-trans,poly-cis-Undecaprenyl diphosphate + 8 Diphosphate (R06447, EC 2.5.1.31). Catalysed by undecaprenyl diphosphate synthase: CRN77_07600.
- di-trans,poly-cis-Undecaprenyl diphosphate => di-trans,poly-cis-Undecaprenyl phosphate. di-trans,poly-cis-Undecaprenyl diphosphate + H2O <=> di-trans,poly-cis-Undecaprenyl phosphate + Orthophosphate (R05627, EC 3.6.1.27). Catalysed by undecaprenyl-diphosphatase: CRN77_16475.

[Other genes on the map]
- CRN77_01355: monofunctional biosynthetic peptidoglycan transglycosylase [K03814; EC 2.4.99.28]
- CRN77_04510: carboxypeptidase/penicillin-binding protein 1A [K05366; EC 2.4.99.28, 3.4.16.4]
- mrcB (CRN77_00185): penicillin-binding protein 1B [K05365; EC 2.4.99.28, 3.4.16.4]
- CRN77_09570: penicillin-binding protein 1C [K05367; EC 2.4.99.28]
- CRN77_17385: penicillin-binding protein 2 [K05515; EC 3.4.16.4]
- CRN77_08715: peptidoglycan glycosyltransferase FtsI [K03587; EC 3.4.16.4]
- CRN77_17400: serine-type D-Ala-D-Ala carboxypeptidase [K07258; EC 3.4.16.4]
- CRN77_16495: serine-type D-Ala-D-Ala carboxypeptidase [K07258; EC 3.4.16.4]
- CRN77_02630: serine-type D-Ala-D-Ala carboxypeptidase [K07259; EC 3.4.16.4, 3.4.21.-]
